Phosphatidylethanolamine biosynthesis in Carboxydothermus islandicus

Class: Phospholipid metabolism. Proteins placed by automatic annotation (unreviewed entries).

Sub-pathway: phosphatidylethanolamine from CDP-diacylglycerol
Step 2 of 2: phosphatidylserine decarboxylase (EC 4.1.1.65). Genes: psd (ciss_20260, A0A1L8D4J2)
  a 1,2-diacyl-sn-glycero-3-phospho-L-serine + H(+) = a 1,2-diacyl-sn-glycero-3-phosphoethanolamine + CO2 [RHEA:20828]
